Pathway: D-Amino acid metabolism - Streptomyces phaeolivaceus
KEGG pathway sphv00470
Organism: Streptomyces phaeolivaceus (Prokaryotes > Bacteria > Actinomycetota > Streptomyces)
The steps and any description are KEGG's general ones. This genome's genes are matched to them by orthology.
Class: Metabolism > Metabolism of other amino acids

Reactions
cis-4-Hydroxy-D-proline => 1-Pyrroline-4-hydroxy-2-carboxylate. cis-4-Hydroxy-D-proline + Acceptor <=> 1-Pyrroline-4-hydroxy-2-carboxylate + Reduced acceptor (R11428, EC 1.5.99.-). Catalysed by D-hydroxyproline dehydrogenase subunit beta: F9278_41005; D-hydroxyproline dehydrogenase subunit alpha: F9278_40995.
1-Pyrroline-4-hydroxy-2-carboxylate => 2,5-Dioxopentanoate. 1-Pyrroline-4-hydroxy-2-carboxylate + H2O <=> 2,5-Dioxopentanoate + Ammonia (R02280, EC 3.5.4.22). Catalysed by 1-pyrroline-4-hydroxy-2-carboxylate deaminase: F9278_40990.
D-Arginine => 5-Guanidino-2-oxopentanoate. D-Arginine + Acceptor + H2O <=> 5-Guanidino-2-oxopentanoate + Ammonia + Reduced acceptor (R11018, EC 1.4.99.6). Catalysed by D-arginine dehydrogenase: F9278_41820.
D-Arginine => D-Ornithine. D-Arginine + H2O <=> D-Ornithine + Urea (R02458, EC 3.5.3.10). Catalysed by guanidinobutyrase / D-arginase: speB (F9278_16635).
L-Alanine <=> D-Alanine (R00401, EC 5.1.1.1). Catalysed by alanine racemase: F9278_30850.
D-Alanine => D-Alanyl-D-alanine. ATP + 2 D-Alanine <=> ADP + Orthophosphate + D-Alanyl-D-alanine (R01150, EC 6.3.2.4). Catalysed by D-alanine-D-alanine ligase: F9278_22595, F9278_35210, F9278_41135.
D-Glutamine => D-Glutamate. D-Glutamine + H2O <=> D-Glutamate + Ammonia (R01579, EC 3.5.1.2). Catalysed by glutaminase: F9278_02885; phosphoribosylformylglycinamidine synthase subunit PurQ / glutaminase: purQ (F9278_22795).
D-Glutamate => UDP-N-acetylmuramoyl-L-alanyl-D-glutamate. ATP + UDP-N-acetylmuramoyl-L-alanine + D-Glutamate <=> ADP + Orthophosphate + UDP-N-acetylmuramoyl-L-alanyl-D-glutamate (R02783, EC 6.3.2.9). Catalysed by UDP-N-acetylmuramoylalanine--D-glutamate ligase: F9278_10735.
N-Acetyl-D-glutamate <=> N-Acetyl-L-glutamate (R13097, EC 5.1.1.25). Catalysed by L-Ala-D/L-Glu epimerase / N-acetyl-D-glutamate racemase: F9278_03970.
L-Glutamate <=> D-Glutamate (R00260, EC 5.1.1.3). Catalysed by glutamate racemase: F9278_03320.
L-Proline <=> D-Proline (R01255, EC 5.1.1.4). Catalysed by proline racemase: F9278_40985, F9278_41825, F9278_41830.
LL-2,6-Diaminoheptanedioate <=> meso-2,6-Diaminoheptanedioate (R02735, EC 5.1.1.7). Catalysed by diaminopimelate epimerase: dapF (F9278_22600), F9278_36585.
meso-2,6-Diaminoheptanedioate => L-Lysine. meso-2,6-Diaminoheptanedioate <=> L-Lysine + CO2 (R00451, EC 4.1.1.20). Catalysed by diaminopimelate decarboxylase: F9278_01695, F9278_02375, F9278_18835, lysA (F9278_33790), F9278_41875.
